Organism: Manihot esculenta
Source: MapMan bin assignment (MapMan store resource 540)

Genes assigned to this bin (2):
- LOC110614017 (mediator of RNA polymerase II transcription subunit 6)
- LOC110626281 (mediator of RNA polymerase II transcription subunit 6)

MapMan bin: RNA biosynthesis > RNA polymerase II-dependent transcription > transcription co-activation > MEDIATOR complex > head module > component MED6
Identifier: 15.3.4.4.1.1
Parent bin: RNA biosynthesis > RNA polymerase II-dependent transcription > transcription co-activation > MEDIATOR complex > head module
